Phagosome - Ursus maritimus (polar bear)
KEGG pathway umr04145
Organism: Ursus maritimus (polar bear) (Eukaryotes > Animals > Mammals > Carnivora)
Derived from the reference map by orthology, which does not show that the pathway is active here.
Class: Cellular Processes > Transport and catabolism

Phagocytosis is the process of taking in relatively large particles by a cell, and is a central mechanism in the tissue remodeling, inflammation, and defense against infectious agents. A phagosome is formed when the specific receptors on the phagocyte surface recognize ligands on the particle surface. After formation, nascent phagosomes progressively acquire digestive characteristics. This maturation of phagosomes involves regulated interaction with the other membrane organelles, including recycling endosomes, late endosomes and lysosomes. The fusion of phagosomes and lysosomes releases toxic products that kill most bacteria and degrade them into fragments. However, some bacteria have strategies to escape the bactericidal mechanisms associated with phagocytosis and survive within host phagocytes.

[Interactions and regulation (reference wiring, genes placed by orthology)]
The complex of EEA1 + RAB5A/RAB5B/RAB5C binds PIK3C3.
The complex of DYNC1H1 group (DYNC1H1, DYNC2H1, DYNC1I1, DYNC1I2, DYNC1LI2, DYNC1LI1) + RAB7A/RAB7B + RILP/121105050 [RILP] binds the complex of TUBA1B group (TUBA1B, TUBA8, TUBAL3, 103657723 [TUBA], 103662744 [TUBA], 103669231 [TUBA], 103669237 [TUBA], 103675457 [TUBA], 103675459 [TUBA]) + TUBB2A group (TUBB2A, TUBB, TUBB1, TUBB6, TUBB4B, TUBB4A, 103673863 [TUBB]).
TUBA1B group binds TUBB2A group.

[Genes]
C1R (103656175): complement C1r subcomponent [K01330; EC 3.4.21.41]
103656357: H-2 class I histocompatibility antigen, Q10 alpha chain [K06751]
ITGB1 (103656511): integrin beta-1 [K05719]
DYNC1H1 (103656777): cytoplasmic dynein 1 heavy chain 1 isoform X1 [K10413]
LAMP1 (103657524): lysosome-associated membrane glycoprotein 1 [K06528]
ATP6V1G3 (103657687): V-type proton ATPase subunit G 3 [K02152]
103657723: tubulin alpha [K07374]
CORO1A (103657826): coronin-1A [K13882]
ITGAM (103657890): integrin alpha-M isoform X1 [K06461]
103658031: toll-like receptor 2 [K10159]
FCGR2B (103658249): low affinity immunoglobulin gamma Fc region receptor II-b [K12560]
103658250: low affinity immunoglobulin gamma Fc region receptor III-B isoform X1 [K06463]
STX18 (103658300): syntaxin-18 isoform X1 [K08492]
COLEC11 (103658330): collectin-11 isoform X1 [K10066]
MARCO (103658595): macrophage receptor MARCO [K13884]
CD36 (103658666): platelet glycoprotein 4 isoform X1 [K06259]
DYNC1I1 (103658747): cytoplasmic dynein 1 intermediate chain 1 isoform X3 [K10415]
DYNC1I2 (103659562): cytoplasmic dynein 1 intermediate chain 2 isoform X1 [K10415]
ITGAV (103659655): integrin alpha-V isoform X1 [K06487]
PIKFYVE (103659810): 1-phosphatidylinositol 3-phosphate 5-kinase [K00921; EC 2.7.1.150]
PLA2R1 (103659863): secretory phospholipase A2 receptor isoform X1 [K06560]
EEA1 (103660095): early endosome antigen 1 [K12478]
ATP6V1C2 (103660482): V-type proton ATPase subunit C 2 [K02148]
THBS2 (103660792): thrombospondin-2 [K04659]
SCARB1 (103661123): scavenger receptor class B member 1 isoform X1 [K13885]
ATP6V0A2 (103661250): V-type proton ATPase 116 kDa subunit a2 [K02154]
NOS1 (103661304): nitric oxide synthase, brain [K13240; EC 1.14.13.39]
ATP6V0D2 (103661399): V-type proton ATPase subunit d 2 [K02146]
ATP6V1C1 (103661526): V-type proton ATPase subunit C 1 isoform X1 [K02148]
DYNC2H1 (103662544): cytoplasmic dynein 2 heavy chain 1 [K10414]
103662744: tubulin alpha [K07374]
STX7 (103663404): syntaxin-7 [K08488]
PIK3C3 (103663663): phosphatidylinositol 3-kinase catalytic subunit type 3 [K00914; EC 2.7.1.137]
CD14 (103663749): monocyte differentiation antigen CD14 isoform X1 [K04391]
MRC1 (103664212): macrophage mannose receptor 1 [K06560]
ATP6V0E1 (103664487): V-type proton ATPase subunit e 1 [K02153]
ITGA2 (103664633): integrin alpha-2 [K06481]
COLEC12 (103664717): collectin-12 [K10062]
TUBB2A (103664961): tubulin beta-2A chain isoform X1 [K07375]
TUBB (103665004): tubulin beta chain [K07375]
103665506: MHC class II antigen [K06752]
103665508: MHC class II antigen [K06752]
103665509: MHC class II antigen [K06752]
TAP1 (103665513): antigen peptide transporter 1 [K05653; EC 7.4.2.14]
TAP2 (103665515): antigen peptide transporter 2 [K05654; EC 7.4.2.14]
103665516: MHC class II antigen [K06752]
103665517: MHC class II antigen [K06752]
103665518: MHC class II antigen [K06752]
103665519: MHC class II antigen [K06752]
103665521: MHC class II antigen [K06752]
103665522: MHC class II antigen [K06752]
103665562: MHC class II antigen [K06752]
ACTG1 (103665813): actin, cytoplasmic 2 [K05692]
ITGB3 (103665892): integrin beta-3 [K06493]
MRC2 (103665895): C-type mannose receptor 2 [K06560]
HGS (103665999): hepatocyte growth factor-regulated tyrosine kinase substrate isoform X1 [K12182]
VAMP3 (103666690): vesicle-associated membrane protein 3 [K13505]
STX12 (103666755): syntaxin-12 [K13813]
RILP (103667388): rab-interacting lysosomal protein isoform X1 [K13883]
MPO (103667463): myeloperoxidase [K10789; EC 1.11.2.2]
CTSS (103667539): cathepsin S isoform X1 [K01368; EC 3.4.22.27]
FCGR1A (103667577): high affinity immunoglobulin gamma Fc receptor I [K06498]
SFTPD (103667860): pulmonary surfactant-associated protein D [K10068]
MBL2 (103667862): mannose-binding protein C [K03991]
103667863: pulmonary surfactant-associated protein A [K10067]
CYBB (103668228): cytochrome b-245 heavy chain [K21421; EC 1.-.-.-]
THBS3 (103668378): thrombospondin-3 isoform X1 [K04659]
ATP6V0C (103668497): V-type proton ATPase 16 kDa proteolipid subunit [K02155]
ATP6V0E2 (103668950): V-type proton ATPase subunit e 2 [K02153]
ATP6V0A4 (103669049): V-type proton ATPase 116 kDa subunit a [K02154]
OLR1 (103669134): oxidized low-density lipoprotein receptor 1 isoform X1 [K08763]
CLEC7A (103669135): C-type lectin domain family 7 member A isoform X1 [K10074]
M6PR (103669161): cation-dependent mannose-6-phosphate receptor [K10089]
103669231: tubulin alpha [K07374]
103669237: tubulin alpha [K07374]
RAB7A (103669493): ras-related protein Rab-7a [K07897; EC 3.6.5.2]
SEC61A1 (103669615): protein transport protein Sec61 subunit alpha [K10956]
ACTB (103670086): actin, cytoplasmic 1 [K05692]
RAC1 (103670095): ras-related C3 botulinum toxin substrate 1 [K04392]
NCF1 (103670166): neutrophil cytosol factor 1 isoform X1 [K08011]
TLR4 (103670382): toll-like receptor 4 [K10160]
ATP6V1G1 (103670393): V-type proton ATPase subunit G 1 [K02152]
ATP6V0B (103670801): V-type proton ATPase 21 kDa proteolipid subunit isoform X1 [K03661]
TUBB1 (103670962): tubulin beta-1 chain isoform X1 [K07375]
RAB7B (103670999): ras-related protein Rab-7b isoform X2 [K07898]
ATP6V1E2 (103671228): V-type proton ATPase subunit E 2 [K02150]
ATP6V1B1 (103671376): V-type proton ATPase subunit B, kidney isoform [K02147]
ATP6V1D (103671988): V-type proton ATPase subunit D isoform X1 [K02149]
103672268: class I histocompatibility antigen, Gogo-OKO alpha chain [K06751]
NCF2 (103672508): neutrophil cytosol factor 2 [K08010]
RAB5C (103672568): ras-related protein Rab-5C [K07889]
ATP6V0A1 (103672574): V-type proton ATPase 116 kDa subunit a1 isoform X1 [K02154]
TLR6 (103672667): toll-like receptor 6 [K10169]
TUBB6 (103673361): tubulin beta-6 chain [K07375]
THBS1 (103673473): thrombospondin-1 [K16857]
ATP6V0D1 (103673659): V-type proton ATPase subunit d 1 [K02146]
DYNC1LI2 (103673737): cytoplasmic dynein 1 light intermediate chain 2 isoform X1 [K10416]
103673846: cytochrome b-245 light chain [K08009]
103673863: tubulin beta [K07375]
SEC61G (103674548): protein transport protein Sec61 subunit gamma [K07342]
COMP (103674931): cartilage oligomeric matrix protein [K04659]
TUBB4B (103675253): tubulin beta-4B chain [K07375]
TUBA1B (103675456): tubulin alpha-1B chain [K07374]
103675457: tubulin alpha [K07374]
103675459: tubulin alpha [K07374]
ITGA5 (103675680): integrin alpha-5 isoform X1 [K06484]
TUBA8 (103675693): tubulin alpha-8 chain isoform X1 [K07374]
ATP6V1E1 (103675697): V-type proton ATPase subunit E 1 [K02150]
TUBAL3 (103676280): tubulin alpha chain-like 3 [K07374]
SEC61A2 (103676291): protein transport protein Sec61 subunit alpha isoform X1 [K10956]
NCF4 (103676418): neutrophil cytosol factor 4 [K08012]
ATP6V1F (103676644): V-type proton ATPase subunit F [K02151]
ATP6V1B2 (103676707): V-type proton ATPase subunit B, brain isoform [K02147]
SEC22B (103677115): vesicle-trafficking protein SEC22b [K08517]
ATP6V1H (103677423): V-type proton ATPase subunit H [K02144]
SEC61B (103678507): protein transport protein Sec61 subunit beta [K09481]
ATP6V1A (103678812): V-type proton ATPase catalytic subunit A [K02145; EC 7.1.2.2]
ITGB5 (103678821): integrin beta-5 isoform X1 [K06588]
TFRC (103678941): transferrin receptor protein 1 isoform X1 [K06503]
RAB5A (103679620): ras-related protein Rab-5A [K07887]
TCIRG1 (103679623): V-type proton ATPase 116 kDa subunit a3 [K02154]
ATP6AP1 (103679685): V-type proton ATPase subunit S1 [K03662]
CANX (103679986): calnexin [K08054]
LAMP2 (103680234): lysosome-associated membrane glycoprotein 2 isoform X1 [K06528]
103680441: DLA class I histocompatibility antigen, A9\/A9 alpha chain-like isoform X1 [K06751]
103680561: DLA class I histocompatibility antigen, A9\/A9 alpha chain-like [K06751]
ITGB2 (103680739): integrin beta-2 [K06464]
MSR1 (103681333): macrophage scavenger receptor types I and II isoform X1 [K06558]
THBS4 (103681497): thrombospondin-4 [K04659]
TUBB4A (103681710): tubulin beta-4A chain [K07375]
CD209 (103681734): CD209 antigen isoform X1 [K06563]
C3 (103681871): complement C3 [K03990]
DYNC1LI1 (103682045): cytoplasmic dynein 1 light intermediate chain 1 [K10416]
CALR (103682146): calreticulin [K08057]
103682209: procathepsin L [K01365; EC 3.4.22.15]
CTSV (103682224): cathepsin L2 [K01365; EC 3.4.22.15]
103682229: procathepsin L-like [K01365; EC 3.4.22.15]
ATP6V1G2 (103682324): V-type proton ATPase subunit G 2 isoform X4 [K02152]
103682344: patr class I histocompatibility antigen, A-2 alpha chain-like [K06751]
RAB5B (103682516): ras-related protein Rab-5B [K07888]
121104340: LOW QUALITY PROTEIN: DLA class I histocompatibility antigen, A9\/A9 alpha chain-like [K06751]
121105050: rab-interacting lysosomal protein-like [K13883]

[Compounds on the reference map, across all species]
1-Phosphatidyl-1D-myo-inositol 3-phosphate

[Related pathways]
Lysosome; Endocytosis; Complement and coagulation cascades; Antigen processing and presentation; Toll-like receptor signaling pathway; Fc gamma R-mediated phagocytosis
